Citrullinemia Type I (SMP0125767)

Organism: Homo sapiens
Category: Disease

Description
Citrullinemia Type 1, also called argininosuccinate synthetase deficiency, argininosuccinic acid synthetase deficiency or ASS deficiency, is a rare inborn error of metabolism (IEM) and autosomal recessive disorder of the urea cycle caused by a deficiency of argininosuccinate synthetase. Argininosuccinate synthetase is an important enzyme in the process of removing nitrogen from the body. This disorder is characterized by a large accumulation of ammonia in the blood as well as other bodily fluids . Symptoms of the disorder include vomiting, lethargy and intracranial pressure. Treatment with protein restriction and intravenous administration of arginine can help manage symptoms, and diet management throughout the patient’s life can also show improvement. It is estimated that citrullinemia type 1 affects 1 in 57,000 individuals.

Proteins
Neutral amino acid transporter B(0) (SLC1A5, Q15758); Neutral amino acid transporter A (SLC1A4, P43007); Sodium-coupled neutral amino acid transporter 1 (SLC38A1, Q9H2H9); Alanine aminotransferase 1 (GPT, P24298); Glutaminase liver isoform, mitochondrial (GLS2, Q9UI32); Glutamate dehydrogenase 1, mitochondrial (GLUD1, P00367); Carbamoyl-phosphate synthase [ammonia], mitochondrial (CPS1, P31327); Aspartate aminotransferase, mitochondrial (GOT2, P00505); Ornithine carbamoyltransferase, mitochondrial (OTC, P00480); Arginase-1 (ARG1, P05089); Argininosuccinate lyase (ASL, P04424); Argininosuccinate synthase (ASS1, P00966); Mitochondrial ornithine transporter 1 (SLC25A15, Q9Y619); Calcium-binding mitochondrial carrier protein Aralar1 (SLC25A12, O75746)

Compounds and other labels in the diagram
Adenosine diphosphate; Adenosine monophosphate; Adenosine triphosphate; Ammonia; Argininosuccinic acid; Aspartate; Calcium; Carbamoyl phosphate; Carbon dioxide; Citric acid; Citrulline; D-Arginine; D-Ornithine; Fumaric acid; Gluconeogenesis; L-Alanine; L-Arginine; L-Aspartic acid; L-Glutamic acid; L-Glutamine; Manganese; NAD; NADH; Ornithine; Oxalacetic acid; Oxoglutaric acid; Phosphate; Phosphoric acid; Pyridoxal 5'-phosphate; Pyrophosphate; Pyruvic acid; Water

Reactions among these elements
1. 2 Adenosine triphosphate + Ammonia + Carbon dioxide + Water => 2 Adenosine diphosphate + Phosphoric acid + Carbamoyl phosphate; enzyme: Carbamoyl-phosphate synthase [ammonia], mitochondrial (CPS1)
2. 2 Adenosine triphosphate + Ammonia + Carbon dioxide + Water <= 2 Adenosine diphosphate + Carbamoyl phosphate + Phosphate; enzyme: Carbamoyl-phosphate synthase [ammonia], mitochondrial
3. L-Glutamine + Water => L-Glutamic acid + Ammonia; enzyme: Glutaminase liver isoform, mitochondrial (GLS2)
4. L-Glutamic acid + Water + NAD => Oxoglutaric acid + Ammonia + NADH; enzyme: Glutamate dehydrogenase 1, mitochondrial (GLUD1)
5. L-Alanine + Oxoglutaric acid <=> L-Glutamic acid + Pyruvic acid; enzyme: Alanine aminotransferase 1 (GPT)
6. L-Glutamic acid + NAD => NADH + Hydrogen Ion + Oxoglutaric acid; enzyme: glutamate dehydrogenase (GLUD1)
7. L-Aspartic acid + Oxoglutaric acid <=> Oxalacetic acid + L-Glutamic acid; enzyme: Aspartate aminotransferase, mitochondrial (GOT2)
8. Oxalacetic acid => Citric acid
9. Carbamoyl phosphate + Ornithine => Phosphate + Citrulline; enzyme: Ornithine carbamoyltransferase, mitochondrial (OTC)
10. Adenosine triphosphate + Citrulline + L-Aspartic acid => Adenosine monophosphate + Pyrophosphate + Argininosuccinic acid; enzyme: Argininosuccinate synthase (ASS1), argininosuccinate synthase
11. 2 Argininosuccinic acid => Fumaric acid + L-Arginine; enzyme: Argininosuccinate lyase (ASL), argininosuccinate lyase
12. L-Arginine + Water => Ornithine + Urea; enzyme: Arginase-1 (ARG1)

References
PMID 14063512, PMID 2575581, PMID 6784969, PMID 20301631, PMID 9119391, PMID 1931970, PMID 15489334, PMID 10620514, PMID 12444921, PMID 14702039